Malassezia arunalokei CBS 13387
===============================

Carbohydrate-active enzymes of this genome, by CAZy family (locus or protein name [GenBank protein]).
Taxonomy ID: 1514897
Lineage: cellular organisms; Eukaryota; Opisthokonta; Fungi; Dikarya; Basidiomycota; Ustilaginomycotina; Malasseziomycetes; Malasseziales; Malasseziaceae; Malassezia
Glycoside Hydrolases (GH) in 26 proteins; GlycosylTransferases (GT) in 41 proteins; Polysaccharide Lyases (PL) in 1 proteins; Carbohydrate Esterases (CE) in 2 proteins; Auxiliary Activitys (AA) in 9 proteins; Carbohydrate-Binding Modules (CBM) in 2 proteins

GH5
  MARU1_002445 (fragment) [WFD16408.1]
  MARU1_000671 [WFD14665.1]
  MARU1_003263 (fragment) [WFD17215.1]
  MARU1_002161 [WFD16125.1]
  MARU1_002446 [WFD16409.1]
  MARU1_003264 (fragment) [WFD17216.1]
GH8
  MARU1_002357 (fragment) [WFD16323.1]
GH16
  MARU1_001562 [WFD15544.1]
  MARU1_003365 [WFD17315.1]
  MARU1_001008 [WFD14997.1]
  MARU1_002351 [WFD16317.1]
  MARU1_001009 [WFD14998.1]
  MARU1_001932 (fragment) [WFD15906.1]
GH18
  MARU1_002669 [WFD16627.1]
GH31
  MARU1_002183 (Rot2) [WFD16147.1]
GH37
  MARU1_002215 (Nth1) [WFD16179.1]
GH43
  MARU1_002327 [WFD16293.1]
GH47
  MARU1_003698 [WFD17639.1]
  MARU1_003306 (Mns1) [WFD17257.1]
GH55
  MARU1_003726 (fragment) [WFD17667.1]
GH63
  MARU1_002700 (Cwh41) (fragment) [WFD16658.1]
GH85
  MARU1_000189 [WFD14190.1]
GH128
  MARU1_001105 [WFD15091.1]
  MARU1_003063 [WFD17016.1]
GHnc
  MARU1_001743 [WFD15721.1]
GT1
  MARU1_003585 [WFD17530.1]
  MARU1_000755 (Alg14) (fragment) [WFD14749.1]
  MARU1_003767 [WFD17704.1]
GT2
  MARU1_000460 [WFD14455.1]
  MARU1_003422 [WFD17372.1]
  MARU1_002584 (Chs4_1) [WFD16545.1]
  MARU1_002944 (Chs1) [WFD16900.1]
  MARU1_003623 (Alg5) [WFD17566.1]
  MARU1_002283 (Chs3) [WFD16247.1]
  MARU1_002030 [WFD15997.1]
  MARU1_003149 (Dpm1) [WFD17102.1]
GT4
  MARU1_000005 (Spt14) [WFD14010.1]
  MARU1_002617 (Alg11) [WFD16576.1]
  MARU1_001771 (fragment) [WFD15748.1]
  MARU1_002719 [WFD16677.1]
GT8
  MARU1_000805 [WFD14799.1]
GT15
  MARU1_000570 [WFD14564.1]
  MARU1_000577 [WFD14571.1]
  MARU1_000571 [WFD14565.1]
GT20
  MARU1_003239 [WFD17191.1]
  MARU1_001760 [WFD15738.1]
  MARU1_003307 (fragment) [WFD17258.1]
GT21
  MARU1_001126 (Hsx11) [WFD15111.1]
GT22
  MARU1_000523 (Ecm39) (fragment) [WFD14517.1]
  MARU1_003491 (Gpi10) (fragment) [WFD17437.1]
  MARU1_000219 (Alg9) [WFD14219.1]
GT24
  MARU1_001447 (Kre5) (fragment) [WFD15429.1]
GT31
  MARU1_003359 [WFD17309.1]
GT32
  MARU1_001547 [WFD15529.1]
GT33
  MARU1_001994 (Alg1) [WFD15963.1]
GT39
  MARU1_003272 (Pmt2) [WFD17224.1]
  MARU1_000560 (Pmt1) [WFD14554.1]
  MARU1_000159 (Pmt4) [WFD14161.1]
GT48
  MARU1_000874 (Gsl2) [WFD14863.1]
GT50
  MARU1_001635 (Gpi14) [WFD15613.1]
GT57
  MARU1_000593 (Alg6) [WFD14587.1]
  MARU1_001543 (Alg8) [WFD15525.1]
GT66
  MARU1_000202 (Stt3) [WFD14203.1]
GT69
  MARU1_000766 (fragment) [WFD14760.1]
  MARU1_001137 [WFD15122.1]
GT76
  MARU1_002853 (Gpi18) (fragment) [WFD16810.1]
PL35
  MARU1_001278 [WFD15262.1]
CE4
  MARU1_001577 [WFD15556.1]
  MARU1_001153 [WFD15138.1]
AA1
  MARU1_000723 [WFD14717.1]
  MARU1_001233 [WFD15217.1]
  MARU1_001232 (fragment) [WFD15216.1]
AA2
  MARU1_001665 (Ccp1) [WFD15643.1]
AA3
  MARU1_002335 [WFD16301.1]
  MARU1_003854 [WFD17791.1]
AA3+AA3
  MARU1_000673 [WFD14667.1]
AA5
  MARU1_000431 [WFD14426.1]
AAnc
  MARU1_000157 [WFD14159.1]
CBM18+GH16
  MARU1_001242 [WFD15226.1]
CBM50
  MARU1_000129 [WFD14131.1]